L-threonine biosynthesis in Allosaccharopolyspora coralli

Class: Amino-acid biosynthesis. Proteins placed by automatic annotation (unreviewed entries).

Sub-pathway: L-threonine from L-aspartate
Step 1 of 5: aspartate kinase (EC 2.7.2.4). Genes: GIY23_01185 (A0A5Q3Q199)
  L-aspartate + ATP = 4-phospho-L-aspartate + ADP [RHEA:23776]
Step 2 of 5: aspartate-semialdehyde dehydrogenase (EC 1.2.1.11). Genes: asd (GIY23_01190, A0A5Q3Q9T6)
  L-aspartate 4-semialdehyde + phosphate + NADP(+) = 4-phospho-L-aspartate + NADPH + H(+) [RHEA:24284]
Step 3 of 5: homoserine dehydrogenase (EC 1.1.1.3). Genes: GIY23_18170 (A0A5Q3Q937)
  L-homoserine + NAD(+) = L-aspartate 4-semialdehyde + NADH + H(+) [RHEA:15757]
  L-homoserine + NADP(+) = L-aspartate 4-semialdehyde + NADPH + H(+) [RHEA:15761]
Step 3 of 5: homoserine dehydrogenase (EC 1.1.1.3). Genes: GIY23_09830 (A0A5Q3QG34)
  L-homoserine + NADP(+) = L-aspartate 4-semialdehyde + NADPH + H(+) [RHEA:15761]
Step 4 of 5: homoserine kinase (EC 2.7.1.39). Genes: thrB (GIY23_18160, A0A5Q3QIA7)
  L-homoserine + ATP = O-phospho-L-homoserine + ADP + H(+) [RHEA:13985]
Step 5 of 5: threonine synthase (EC 4.2.3.1). Genes: GIY23_18165 (A0A5Q3QBF7)
  O-phospho-L-homoserine + H2O = L-threonine + phosphate [RHEA:10840]
